# Sulfur relay system - Streptomyces inhibens
KEGG pathway sine04122
Organism: Streptomyces inhibens (Prokaryotes > Bacteria > Actinomycetota > Streptomyces)
Genes are placed on KEGG's reference pathway by orthology. The organism may not use every step.
Class: Genetic Information Processing > Folding, sorting and degradation

Ubiquitin and ubiquitin-like proteins (Ubls) are signalling messengers that control many cellular functions, such as cell proliferation, apoptosis, and DNA repair. It is suggested that Ub-protein modification evolved from prokaryotic sulfurtransfer systems. Molybdenum cofactor (Moco) and thiamin are sulfur-containing cofactors whose biosynthesis includes a key sulfur transfer step that uses unique sulfur carrier proteins, MoaD and ThiS. Ubiquitin, MoaD, and ThiS are all structurally related proteins whose C-termini are activated through adenylation by homologous E1-like enzymes. s2T biosynthesis may share similar chemistry with Moco and thiamin synthesis. In Saccharomyces cerevisiae, Urm1 and Uba4 function as part of a ubl protein conjugation system, though they have sequence homology to bacterial sulfur-transfer enzymes and the ability to function in sulfur transfer.

Interactions and regulation (reference wiring, genes placed by orthology)
KI385_13395 [iscS]/KI385_31110 [iscS] activates KI385_26570 [TST]/KI385_32945 [TST].
KI385_13395 [iscS]/KI385_31110 [iscS] activates KI385_42350 [tusA].
KI385_17830 [moaD]/KI385_26585 [moaD]/KI385_27025 [moaD] binds moeZ.
KI385_17830 [moaD]/KI385_26585 [moaD]/KI385_27025 [moaD] activates KI385_29720 [MOCS2B].
KI385_13395 [iscS]/KI385_31110 [iscS] activates moeZ.

Genes
KI385_13395: aminotransferase class V-fold PLP-dependent enzyme [K04487; EC 2.8.1.7]
KI385_31110: cysteine desulfurase [K04487; EC 2.8.1.7]
KI385_26570: sulfurtransferase [K01011; EC 2.8.1.1, 2.8.1.2]
KI385_32945: sulfurtransferase [K01011; EC 2.8.1.1, 2.8.1.2]
KI385_42350: sulfurtransferase TusA family protein [K04085; EC 2.8.1.-]
mnmA (KI385_31120): tRNA 2-thiouridine(34) synthase MnmA [K00566; EC 2.8.1.13]
KI385_29720: molybdenum cofactor biosynthesis protein MoaE [K03635; EC 2.8.1.12]
KI385_10765: radical SAM protein [K03639; EC 4.1.99.22]
moaA (KI385_11705): GTP 3',8-cyclase MoaA [K03639; EC 4.1.99.22]
KI385_17830: MoaD/ThiS family protein [K03636]
KI385_26585: MoaD/ThiS family protein [K03636]
KI385_27025: MoaD/ThiS family protein [K03636]
moeZ (KI385_29610): adenylyltransferase/sulfurtransferase MoeZ [K21147; EC 2.7.7.80, 2.7.7.-, 2.8.1.11, 2.8.1.-]
moaC (KI385_19330): cyclic pyranopterin monophosphate synthase MoaC [K03637; EC 4.6.1.17]
thiS (KI385_13175): sulfur carrier protein ThiS [K03154]
KI385_17825: cysteine synthase [K21148; EC 2.5.1.113]
KI385_17840: M67 family metallopeptidase [K21140; EC 3.13.1.6]
